# Clade-specific metabolism > Brassicaceae > glucosinolate biosynthesis > secondary modifications > flavin-containing monooxygenase

Organism: Schrenkiella parvula
Source: MapMan bin assignment (PLAZA 5.0)

Genes assigned to this bin (2):
- Sp1g10810
- Sp2g02050

Identifier: 30.1.1.10.1
Parent bin: Clade-specific metabolism > Brassicaceae > glucosinolate biosynthesis > secondary modifications
